(R)-mevalonate biosynthesis in Thermococcus celericrescens

Class: Metabolic intermediate biosynthesis. Proteins placed by automatic annotation (unreviewed entries).

Sub-pathway: (R)-mevalonate from acetyl-CoA
Step 3 of 3: hydroxymethylglutaryl-CoA reductase (NADPH) (EC 1.1.1.34). Genes: APY94_08210 (A0A100XWW4)
  (R)-mevalonate + 2 NADP(+) + CoA = (3S)-3-hydroxy-3-methylglutaryl-CoA + 2 NADPH + 2 H(+) [RHEA:15989]
